Organism: Mycolicibacterium rhodesiae. Proteins placed by automatic annotation (unreviewed entries).

Member: coproporphyrinogen III oxidase (coproporphyrin-forming) (EC 1.3.3.15). Genes: BST42_02790 (A0A1X0J5E0)
  coproporphyrinogen III + 3 O2 = coproporphyrin III + 3 H2O2 [RHEA:43436]
Member: coproporphyrin ferrochelatase (EC 4.99.1.9). Genes: cpfC (BST42_16425, A0A1X0IT04)
  Fe-coproporphyrin III + 2 H(+) = coproporphyrin III + Fe(2+) [RHEA:49572]

Pathway: protoheme biosynthesis (porphyrin-containing compound metabolism) in Mycolicibacterium rhodesiae.
